Sulfur relay system - Methanobacterium formicicum BRM9
KEGG pathway mfc04122
Organism: Methanobacterium formicicum BRM9 (Prokaryotes > Archaea > Methanobacteriota > Methanobacterium)
Genes are placed on KEGG's reference pathway by orthology. The organism may not use every step.
Class: Genetic Information Processing > Folding, sorting and degradation

Ubiquitin and ubiquitin-like proteins (Ubls) are signalling messengers that control many cellular functions, such as cell proliferation, apoptosis, and DNA repair. It is suggested that Ub-protein modification evolved from prokaryotic sulfurtransfer systems. Molybdenum cofactor (Moco) and thiamin are sulfur-containing cofactors whose biosynthesis includes a key sulfur transfer step that uses unique sulfur carrier proteins, MoaD and ThiS. Ubiquitin, MoaD, and ThiS are all structurally related proteins whose C-termini are activated through adenylation by homologous E1-like enzymes. s2T biosynthesis may share similar chemistry with Moco and thiamin synthesis. In Saccharomyces cerevisiae, Urm1 and Uba4 function as part of a ubl protein conjugation system, though they have sequence homology to bacterial sulfur-transfer enzymes and the ability to function in sulfur transfer.

Interactions and regulation (reference wiring, genes placed by orthology):
  Key: -> activation, -| inhibition, => induced expression, =| repressed expression, --- binding, -+- dissociation, ..> indirect effect, -/- lost interaction, ... state change.
  BRM9_1366 [moaD] --- moeB/BRM9_1345 [moeB]
  BRM9_1366 [moaD] -> moaE
  nifS/BRM9_1354 [iscS] -> moeB/BRM9_1345 [moeB]
  nifS/BRM9_1354 [iscS] -> thiI

Genes:
  BRM9_1354: cysteine desulfurase/FdhD/NarQ family protein [K04487; EC 2.8.1.7]
  nifS (BRM9_1356): cysteine desulfurase NifS [K04487; EC 2.8.1.7]
  moaE (BRM9_1089): molybdenum cofactor biosynthesis protein MoaE [K03635; EC 2.8.1.12]
  mobA1 (BRM9_0171): molybdopterin cofactor biosynthesis protein A MobA1 [K03639; EC 4.1.99.22]
  BRM9_1366: MoaD family protein [K03636]
  BRM9_1345: ThiF family protein [K21029; EC 2.7.7.80]
  moeB (BRM9_2147): molybdopterin biosynthesis protein MoeB [K21029; EC 2.7.7.80]
  moaC (BRM9_1471): molybdenum cofactor biosynthesis protein C MoaC [K03637; EC 4.6.1.17]
  moaB (BRM9_0513): molybdenum cofactor biosynthesis protein B MoaB [K03638; EC 2.7.7.75]
  thiI (BRM9_1346): thiamine biosynthesis ATP pyrophosphatase ThiI [K03151; EC 2.8.1.4]
  thiS (BRM9_0766): thiamine biosynthesis protein ThiS [K03154]
  BRM9_1344: ThiS family protein [K03154]
